A KEGG organism pathway
Organism: Pseudomonas coronafaciens pv. oryzae (Prokaryotes > Bacteria > other Gammaproteobacteria > Pseudomonas)
Derived from the reference map by orthology, which does not show that the pathway is active here.

Reaction sequence 1 (genes listed for only part of it):
1) Sulfur-carrier protein => Adenylyl-[sulfur-carrier protein]. Reaction R07459. No gene is listed for this step.
2) Adenylyl-[sulfur-carrier protein] => Thiocarboxy-[sulfur-carrier protein]. [Enzyme]-S-sulfanylcysteine + Adenylyl-[sulfur-carrier protein] + Reduced acceptor <=> AMP + Thiocarboxy-[sulfur-carrier protein] + [Enzyme]-cysteine + Acceptor (R07461, EC 2.8.1.4). Catalysed by tRNA uracil 4-sulfurtransferase: thiI (POR16_23685).
3) New starting compound: Glycine => Iminoglycine. Glycine + Oxygen <=> Iminoglycine + Hydrogen peroxide (R07463, EC 1.4.3.19). Catalysed by glycine oxidase: thiO (POR16_21040).
4) 1-Deoxy-D-xylulose 5-phosphate + Iminoglycine + Thiocarboxy-[sulfur-carrier protein] => 2-[(2R,5Z)-2-Carboxy-4-methylthiazol-5(2H)-ylidene]ethyl phosphate. 1-Deoxy-D-xylulose 5-phosphate + Iminoglycine + Thiocarboxy-[sulfur-carrier protein] <=> 2-[(2R,5Z)-2-Carboxy-4-methylthiazol-5(2H)-ylidene]ethyl phosphate + Sulfur-carrier protein + 2 H2O (R10247, EC 2.8.1.10). Catalysed by thiazole synthase: POR16_23335.
5) 2-[(2R,5Z)-2-Carboxy-4-methylthiazol-5(2H)-ylidene]ethyl phosphate => 2-(2-Carboxy-4-methylthiazol-5-yl)ethyl phosphate. Reaction R09977. No gene is listed for this step.
6) New starting compound: Aminoimidazole ribotide => 4-Amino-2-methyl-5-(phosphooxymethyl)pyrimidine. Aminoimidazole ribotide + S-Adenosyl-L-methionine <=> 4-Amino-2-methyl-5-(phosphooxymethyl)pyrimidine + 5'-Deoxyadenosine + L-Methionine + Formate + CO (R03472, EC 4.1.99.17). Catalysed by phosphomethylpyrimidine synthase: thiC (POR16_02410).
7) 4-Amino-2-methyl-5-(phosphooxymethyl)pyrimidine => 4-Amino-5-hydroxymethyl-2-methylpyrimidine diphosphate. ATP + 4-Amino-2-methyl-5-(phosphooxymethyl)pyrimidine <=> ADP + 4-Amino-5-hydroxymethyl-2-methylpyrimidine diphosphate (R04509, EC 2.7.4.7). Catalysed by hydroxymethylpyrimidine/phosphomethylpyrimidine kinase: POR16_03315.
8) 4-Amino-5-hydroxymethyl-2-methylpyrimidine diphosphate + 2-(2-Carboxy-4-methylthiazol-5-yl)ethyl phosphate => Thiamin monophosphate. 4-Amino-5-hydroxymethyl-2-methylpyrimidine diphosphate + 2-(2-Carboxy-4-methylthiazol-5-yl)ethyl phosphate <=> Thiamin monophosphate + Diphosphate + CO2 (R10712, EC 2.5.1.3). Catalysed by thiamine-phosphate pyrophosphorylase: POR16_03310.
9) Thiamin monophosphate => Thiamin diphosphate. ATP + Thiamin monophosphate <=> ADP + Thiamin diphosphate (R00617, EC 2.7.4.16). Catalysed by thiamine-monophosphate kinase: thiL (POR16_21645).

Reaction sequence 2 (genes listed for only part of it):
1) 5-(2-Hydroxyethyl)-4-methylthiazole => 4-Methyl-5-(2-phosphooxyethyl)thiazole. Reaction R04448. No gene is listed for this step.
2) New starting compound: 4-Amino-5-hydroxymethyl-2-methylpyrimidine => 4-Amino-2-methyl-5-(phosphooxymethyl)pyrimidine. ATP + 4-Amino-5-hydroxymethyl-2-methylpyrimidine <=> ADP + 4-Amino-2-methyl-5-(phosphooxymethyl)pyrimidine (R03471, EC 2.7.1.49). Catalysed by hydroxymethylpyrimidine/phosphomethylpyrimidine kinase: POR16_03315.
3) 4-Amino-2-methyl-5-(phosphooxymethyl)pyrimidine => 4-Amino-5-hydroxymethyl-2-methylpyrimidine diphosphate. Reaction R04509 (POR16_03315), as in step 7 of reaction sequence 1.
4) 4-Amino-5-hydroxymethyl-2-methylpyrimidine diphosphate + 4-Methyl-5-(2-phosphooxyethyl)thiazole => Thiamin monophosphate. 4-Amino-5-hydroxymethyl-2-methylpyrimidine diphosphate + 4-Methyl-5-(2-phosphooxyethyl)thiazole <=> Diphosphate + Thiamin monophosphate (R03223, EC 2.5.1.3). Catalysed by thiamine-phosphate pyrophosphorylase: POR16_03310.

Further reactions:
Thiamin monophosphate => Thiamine. Thiamin monophosphate + H2O <=> Thiamine + Orthophosphate (R02135, EC 3.1.3.100). Catalysed by ribosome biogenesis GTPase / thiamine phosphate phosphatase: rsgA (POR16_02525).
Thiamin diphosphate => Thiamin monophosphate. Thiamin diphosphate + H2O <=> Thiamin monophosphate + Orthophosphate (R00615, EC 3.6.1.-). Catalysed by ribosome biogenesis GTPase / thiamine phosphate phosphatase: rsgA.
Thiamin diphosphate => Thiamin triphosphate. Thiamin diphosphate + ADP <=> Thiamin triphosphate + AMP (R11319, EC 2.7.4.3). Catalysed by adenylate kinase: POR16_17635.
D-Glyceraldehyde 3-phosphate + Pyruvate => 1-Deoxy-D-xylulose 5-phosphate. Pyruvate + D-Glyceraldehyde 3-phosphate <=> 1-Deoxy-D-xylulose 5-phosphate + CO2 (R05636, EC 2.2.1.7). Catalysed by 1-deoxy-D-xylulose-5-phosphate synthase: POR16_21630.
[Enzyme]-cysteine + L-Cysteine => [Enzyme]-S-sulfanylcysteine. [Enzyme]-cysteine + L-Cysteine <=> [Enzyme]-S-sulfanylcysteine + L-Alanine (R07460, EC 2.8.1.7). Catalysed by cysteine desulfurase: POR16_00645, POR16_18050.

This pathway is Thiamine metabolism - Pseudomonas coronafaciens pv. oryzae.
KEGG pathway pcof00730
Class: Metabolism > Metabolism of cofactors and vitamins
